AMP biosynthesis via salvage pathway in Candidatus Brevifilum fermentans

Class: Purine metabolism. Proteins placed by automatic annotation (unreviewed entries).

Sub-pathway: AMP from ADP
Step 1 of 1: adenylate kinase (EC 2.7.4.3). Genes: adk (CFX1CAM_0541, A0A1Y6K426)
  AMP + ATP = 2 ADP [RHEA:12973]
